L-arginine biosynthesis in Azospirillum humicireducens

Class: Amino-acid biosynthesis. Proteins placed by automatic annotation (unreviewed entries).

Sub-pathway: N(2)-acetyl-L-ornithine from L-glutamate
Step 1 of 4: amino-acid N-acetyltransferase (EC 2.3.1.1); glutamate N-acetyltransferase (EC 2.3.1.35). Genes: argJ (A6A40_00860, A0A168XZF8)
  L-glutamate + acetyl-CoA = N-acetyl-L-glutamate + CoA + H(+) [RHEA:24292]
  N(2)-acetyl-L-ornithine + L-glutamate = N-acetyl-L-glutamate + L-ornithine [RHEA:15349]
Step 2 of 4: acetylglutamate kinase (EC 2.7.2.8). Genes: argB (A6A40_01570, A0A160JDH4)
  N-acetyl-L-glutamate + ATP = N-acetyl-L-glutamyl 5-phosphate + ADP [RHEA:14629]
Step 3 of 4: N-acetyl-gamma-glutamyl-phosphate reductase (EC 1.2.1.38). Genes: argC (A6A40_19425, A0A2R4VRZ9)
  N-acetyl-L-glutamate 5-semialdehyde + phosphate + NADP(+) = N-acetyl-L-glutamyl 5-phosphate + NADPH + H(+) [RHEA:21588]
Step 4 of 4: acetylornithine transaminase (EC 2.6.1.11). Genes: argD (A6A40_01085, A0A160JDV6)
  N(2)-acetyl-L-ornithine + 2-oxoglutarate = N-acetyl-L-glutamate 5-semialdehyde + L-glutamate [RHEA:18049]

Sub-pathway: carbamoyl phosphate from bicarbonate
Step 1 of 1: carbamoyl-phosphate synthase (glutamine-hydrolyzing) (EC 6.3.5.5). Genes: carA (A6A40_03750, A0A160JE70)
  hydrogencarbonate + L-glutamine + 2 ATP + H2O = carbamoyl phosphate + L-glutamate + 2 ADP + phosphate + 2 H(+) [RHEA:18633]
  L-glutamine + H2O = L-glutamate + NH4(+) [RHEA:15889]
Step 1 of 1: carbamoyl-phosphate synthase (glutamine-hydrolyzing) (EC 6.3.5.5); carbamoyl-phosphate synthase (ammonia) (EC 6.3.4.16). Genes: carB (A6A40_00540, A0A168XZ55)
  hydrogencarbonate + L-glutamine + 2 ATP + H2O = carbamoyl phosphate + L-glutamate + 2 ADP + phosphate + 2 H(+) [RHEA:18633]
  hydrogencarbonate + NH4(+) + 2 ATP = carbamoyl phosphate + 2 ADP + phosphate + 2 H(+) [RHEA:18029]

Sub-pathway: L-arginine from L-ornithine and carbamoyl phosphate
Step 2 of 3: argininosuccinate synthase (EC 6.3.4.5). Genes: argG (A6A40_11020, A0A160JH79)
  L-citrulline + L-aspartate + ATP = 2-(N(omega)-L-arginino)succinate + AMP + diphosphate + H(+) [RHEA:10932]
Step 3 of 3: argininosuccinate lyase (EC 4.3.2.1). Genes: argH (A6A40_26510, A0A2R4VVV1)
  2-(N(omega)-L-arginino)succinate = fumarate + L-arginine [RHEA:24020]
